Path2Models BMID000000141799: Phenylalanine metabolism
Organism: Pan troglodytes
15 reactions and 21 genes.
The model assigns no subsystems; reactions are grouped by the KEGG pathway of their KEGG reaction, so a group may be only a fragment of its pathway. Arrows are two-way because the pipeline did not curate directions.

- H(+) + CoA + phenylacetylglycine <=> glycine + phenylacetyl-CoA(4-) in the intracellular. phenylacetyl-CoA:glycine N-phenylacetyltransferase (EC 2.3.1.13, 2.3.1.192), encoded by GLYAT.
- H(+) + L-phenylalanine <=> CO(2) + phenylethylamine in the intracellular. L-phenylalanine carboxy-lyase (phenylethylamine-forming) (EC 4.1.1.28, 4.1.1.53), encoded by DDC.
- CO(2) + (2-hydroxyphenyl)acetate <=> keto-phenylpyruvate + dioxygen in the intracellular. Phenylpyruvate:oxygen oxidoreductase (hydroxylating,decarboxylating) (EC 1.13.11.27), encoded by HPD.
- H2O + dioxygen + phenylethylamine <=> NH4(+) + hydrogen peroxide + phenylacetaldehyde in the intracellular. Phenethylamine:oxygen oxidoreductase (deaminating) (EC 1.4.3.21, 1.4.3.22, 1.4.3.4, 1.4.3.6), encoded by AOC2 or AOC3 or AOC3 or MAOB or MAOA or MAOA.
- H2O + dioxygen + L-phenylalanine <=> NH4(+) + keto-phenylpyruvate + hydrogen peroxide in the intracellular. L-Phenylalanine:oxygen oxidoreductase (deaminating) (EC 1.4.3.2), encoded by IL4I1 or GOT1 or TAT or GOT2.
- H2O + NAD(+) + L-phenylalanine <=> H(+) + NADH(2-) + NH4(+) + keto-phenylpyruvate in the intracellular. L-phenylalanine:NAD+ oxidoreductase (deaminating) (EC 1.4.1.20, 1.4.1.9), encoded by GOT1 or TAT or IL4I1 or GOT2.
- H2O + phenylacetaldehyde + NAD(+) <=> 2 H(+) + NADH(2-) + phenylacetate in the intracellular. Phenylacetaldehyde:NAD+ oxidoreductase (EC 1.2.1.39, 1.2.1.5), encoded by ALDH1A3 or ALDH3B2 or ALDH3A1.
- H(+) + NADH(2-) + 3-oxoadipyl-CoA(5-) <=> 3-hydroxyadipyl-CoA + NAD(+) in the intracellular. (S)-3-hydroxyacyl-CoA:NAD+ oxidoreductase (EC 1.1.1.157, 1.1.1.35), encoded by EHHADH or HADH.
- H2O + 2,3-didehydroadipoyl-CoA <=> 3-hydroxyadipyl-CoA in the intracellular. (3S)-3-hydroxyacyl-CoA hydro-lyase (EC 4.2.1.17), encoded by HADHA or EHHADH or ECHS1.
- H2O + phenylacetaldehyde + NADP(+) <=> H(+) + H(+) + phenylacetate + NADPH in the intracellular. Aldehyde:NADP+ oxidoreductase (EC 1.2.1.39, 1.2.1.5), encoded by ALDH1A3 or ALDH3B2 or ALDH3A1.
- 2-oxoglutarate + L-phenylalanine <=> keto-phenylpyruvate + L-glutamate in the intracellular. L-Phenylalanine:2-oxoglutarate aminotransferase (EC 2.6.1.1, 2.6.1.24, 2.6.1.42, 2.6.1.5, 2.6.1.57, 2.6.1.58, 2.6.1.60, 2.6.1.7, 2.6.1.9), encoded by TAT or GOT1 or GOT2 or IL4I1.
- keto-phenylpyruvate <=> keto-phenylpyruvate in the intracellular. Phenylpyruvate keto-enol-isomerase (EC 5.3.2.1), encoded by MIF.
- pyruvate + L-phenylalanine <=> keto-phenylpyruvate + L-alanine zwitterion in the intracellular. L-phenylalanine:pyruvate aminotransferase (EC 2.6.1.58), encoded by GOT1 or TAT or IL4I1 or GOT2.
- dioxygen + L-phenylalanine <=> CO(2) + 2-phenylacetamide in the intracellular. L-Phenylalanine:oxygen 2-oxidoreductase (decarboxylating) (EC 1.11.1.21, 1.11.1.7), encoded by PRDX6 or PRDX6.
- 5,6,7,8-tetrahydrobiopterin + dioxygen + L-phenylalanine <=> H2O + D-erythro-7,8-dihydrobiopterin + L-tyrosine zwitterion in the intracellular. L-Phenylalanine,tetrahydrobiopterin:oxygen oxidoreductase (4-hydroxylating) (EC 1.14.16.1), encoded by PAH.